L-arginine biosynthesis in Brevibacterium antiquum

Class: Amino-acid biosynthesis. Proteins placed by automatic annotation (unreviewed entries).

Sub-pathway: N(2)-acetyl-L-ornithine from L-glutamate
Step 1 of 4: amino-acid N-acetyltransferase (EC 2.3.1.1); glutamate N-acetyltransferase (EC 2.3.1.35). Genes: argJ (BANT10_02972, A0A2H1KEZ6)
  L-glutamate + acetyl-CoA = N-acetyl-L-glutamate + CoA + H(+) [RHEA:24292]
  N(2)-acetyl-L-ornithine + L-glutamate = N-acetyl-L-glutamate + L-ornithine [RHEA:15349]
Step 2 of 4: acetylglutamate kinase (EC 2.7.2.8). Genes: argB (BANT10_02971, A0A2H1KEA3)
  N-acetyl-L-glutamate + ATP = N-acetyl-L-glutamyl 5-phosphate + ADP [RHEA:14629]
Step 3 of 4: N-acetyl-gamma-glutamyl-phosphate reductase (EC 1.2.1.38). Genes: argC (BANT10_02973, A0A2H1KEY3)
  N-acetyl-L-glutamate 5-semialdehyde + phosphate + NADP(+) = N-acetyl-L-glutamyl 5-phosphate + NADPH + H(+) [RHEA:21588]
Step 4 of 4: acetylornithine transaminase (EC 2.6.1.11). Genes: argD (BANT10_02970, A0A2H1KED7)
  N(2)-acetyl-L-ornithine + 2-oxoglutarate = N-acetyl-L-glutamate 5-semialdehyde + L-glutamate [RHEA:18049]

Sub-pathway: carbamoyl phosphate from bicarbonate
Step 1 of 1: carbamoyl-phosphate synthase (glutamine-hydrolyzing) (EC 6.3.5.5). Genes: carA (BANT10_00207, A0A2H1HQ14)
  hydrogencarbonate + L-glutamine + 2 ATP + H2O = carbamoyl phosphate + L-glutamate + 2 ADP + phosphate + 2 H(+) [RHEA:18633]
  L-glutamine + H2O = L-glutamate + NH4(+) [RHEA:15889]
Step 1 of 1: carbamoyl-phosphate synthase (glutamine-hydrolyzing) (EC 6.3.5.5); carbamoyl-phosphate synthase (ammonia) (EC 6.3.4.16). Genes: carB (BANT10_00208, A0A2H1HPZ2)
  hydrogencarbonate + L-glutamine + 2 ATP + H2O = carbamoyl phosphate + L-glutamate + 2 ADP + phosphate + 2 H(+) [RHEA:18633]
  hydrogencarbonate + NH4(+) + 2 ATP = carbamoyl phosphate + 2 ADP + phosphate + 2 H(+) [RHEA:18029]

Sub-pathway: L-arginine from L-ornithine and carbamoyl phosphate
Step 2 of 3: argininosuccinate synthase (EC 6.3.4.5). Genes: argG (BANT10_03398, A0A2H1KS03)
  L-citrulline + L-aspartate + ATP = 2-(N(omega)-L-arginino)succinate + AMP + diphosphate + H(+) [RHEA:10932]
Step 3 of 3: argininosuccinate lyase (EC 4.3.2.1). Genes: argH (BANT10_02967, A0A2H1KEJ8)
  2-(N(omega)-L-arginino)succinate = fumarate + L-arginine [RHEA:24020]

Not placed at a step:
Other members. Genes: argR (BANT10_02968, A0A2H1KEK9)
